Organism: Glycomyces albidus. Proteins placed by automatic annotation (unreviewed entries).

Other members. Genes: GFD30_15960 (A0A6L5GBU5), pgsA (GFD30_16640, A0A6L5GBX2)

Pathway: phospholipid metabolism (lipid metabolism) in Glycomyces albidus.
